Malonyl-CoA biosynthesis in Kwoniella heveanensis BCC8398

Class: Lipid metabolism. Proteins placed by automatic annotation (unreviewed entries).

Sub-pathway: malonyl-CoA from acetyl-CoA
Step 1 of 1: biotin carboxylase (EC 6.3.4.14); acetyl-CoA carboxylase (EC 6.4.1.2). Genes: I316_02773 (A0A1B9GXG5)
  N(6)-biotinyl-L-lysyl-[protein] + hydrogencarbonate + ATP = N(6)-carboxybiotinyl-L-lysyl-[protein] + ADP + phosphate + H(+) [RHEA:13501]
  hydrogencarbonate + acetyl-CoA + ATP = malonyl-CoA + ADP + phosphate + H(+) [RHEA:11308]
